Glycogen metabolism in Araneus ventricosus

Class: Glycan biosynthesis. Proteins placed by automatic annotation (unreviewed entries).

Other members. Genes: Phkb_1 (AVEN_152065_1, A0A4Y2AKY2), CG8475_1 (AVEN_195890_1, A0A4Y2DU09), Phkb_0 (AVEN_195894_1, A0A4Y2DXH9), CG8475_3 (AVEN_195895_1, A0A4Y2DXK6), CG8475_0 (AVEN_24754_1, A0A4Y2I608), C14B9.8_1 (AVEN_132994_1, A0A4Y2JPL1), C14B9.8_1 (AVEN_132994_2, A0A4Y2JRS2), CG8475_2 (AVEN_212111_1, A0A4Y2WPL2)
